Glutathione metabolism in Microvirga lotononidis

Class: Sulfur metabolism. Proteins placed by automatic annotation (unreviewed entries).

Member: glutathione gamma-glutamate hydrolase (EC 3.4.19.13); gamma-glutamyltransferase (EC 2.3.2.2). Genes: MicloDRAFT_00040250 (I4YU17)
  glutathione + H2O = L-cysteinylglycine + L-glutamate [RHEA:28807]
  an N-terminal (5-L-glutamyl)-[peptide] + an alpha-amino acid = 5-L-glutamyl amino acid + an N-terminal L-alpha-aminoacyl-[peptide] [RHEA:23904]
  an S-substituted glutathione + H2O = an S-substituted L-cysteinylglycine + L-glutamate [RHEA:59468]
